Clusters of the STRING functional association network
Organism: Microdochium bolleyi

Pyrimidine biosynthesis, and Permease family: A0A136IMT6 (Orotate phosphoribosyltransferase); A0A136IPP7 (Permease family-domain-containing protein); A0A136IU33 (Uncharacterized protein); A0A136IXN0 (Orotidine-5'-phosphate decarboxylase); A0A136JE18 (Got1/Sft2-like family-domain-containing protein)
NADH:cytochrome b5 reductase-like, and Vitamin C (ascorbate) metabolism: A0A136IQA7 (Cytochrome b5-like heme/steroid binding domain-containing protein); A0A136IUM2 (Cytochrome b5-like heme/steroid binding domain-containing protein); A0A136IXA6 (NADH-cytochrome b5 reductase); A0A136J2H3 (NADH-cytochrome b5 reductase); A0A136JK06 (NADH-cytochrome b5 reductase)
Purine metabolism, and Allantoin metabolic process: A0A136IL31 (Calycin-like protein); A0A136IUV1 (Oxo-4-hydroxy-4-carboxy-5-ureidoimidazoline decarboxylase); A0A136J074 (Uncharacterized protein); A0A136J2C1 (5-hydroxyisourate hydrolase); A0A136JAZ4 (Uricase); A0A136JIZ4 (Uncharacterized protein)
Mixed, incl. Vitamin B6 biosynthetic process, and Thiamine-containing compound metabolic process: A0A136IM42 (Histidine acid phosphatase); A0A136IPH8 (Pyridoxal phosphate homeostasis protein); A0A136IRK3 (Histidine acid phosphatase); A0A136IWA3 (Pyridoxine biosynthesis protein); A0A136IWH5 (Thiamin pyrophosphokinase); A0A136IWM1 (Class I glutamine amidotransferase-like protein); A0A136J022 (Thiamine thiazole synthase); A0A136J510 (Dihydrofolate reductase-like domain-containing protein); A0A136J5A4 (Uncharacterized protein); A0A136J5L6 (NUDIX hydrolase domain-like protein); A0A136J986 (NAD(P)H-hydrate epimerase); A0A136JB82 (4-nitrophenylphosphatase); A0A136JC36 (SGNH hydrolase-type esterase domain-containing protein); A0A136JC38 (Uncharacterized protein); A0A136JDM3 (Pyridoxamine 5'-phosphate oxidase); A0A136JDW1 (Pyridoxamine 5'-phosphate oxidase-domain-containing protein); A0A136JFN9 (Ribokinase-like protein)
Thiamine metabolic process, and Dihydrofolate reductase-like domain superfamily: A0A136J022 (Thiamine thiazole synthase); A0A136J510 (Dihydrofolate reductase-like domain-containing protein); A0A136J5A4 (Uncharacterized protein); A0A136JC36 (SGNH hydrolase-type esterase domain-containing protein); A0A136JC38 (Uncharacterized protein)
Vitamin B6 biosynthetic process: A0A136IWA3 (Pyridoxine biosynthesis protein); A0A136IWM1 (Class I glutamine amidotransferase-like protein); A0A136J986 (NAD(P)H-hydrate epimerase); A0A136JDM3 (Pyridoxamine 5'-phosphate oxidase); A0A136JDW1 (Pyridoxamine 5'-phosphate oxidase-domain-containing protein)
Glycerophospholipid metabolism, and 1-alkyl-2-acetylglycerophosphocholine esterase activity: A0A136IJ66 (Uncharacterized protein); A0A136IJA2 (Uncharacterized protein); A0A136IKD4 (Phosphatidylserine decarboxylase-domain-containing protein); A0A136IKM1 (Lysophospholipase); A0A136IKP8 (Phosphatidylethanolamine N-methyltransferase); A0A136IKP9 (Phospholipase); A0A136ILJ9 (Alpha/Beta hydrolase protein); A0A136ILZ3 (Spo7-like protein-domain-containing protein); A0A136IMD1 (Diacylglycerol acyltransferase-domain-containing protein); A0A136IMQ2 (Lipin/Ned1/Smp2-domain-containing protein); A0A136IQE6 (Uncharacterized protein); A0A136IQP4 (Uncharacterized protein); A0A136IS01 (Cytidylyltransferase); A0A136ISS6 (Phosphatidic acid phosphatase type 2/haloperoxidase); A0A136ITS1 (Mitochondrial matrix Mmp37-domain-containing protein); A0A136IUF8 (PAP2 domain protein); A0A136IVZ6 (Acyltransferase-like protein); A0A136IVZ9 (Phosphatidate cytidylyltransferase); A0A136IW97 (Phospholipase); A0A136IX97 (CDP-alcohol phosphatidyltransferase-domain-containing protein); A0A136IX98 (Acyl transferase/acyl hydrolase/lysophospholipase); A0A136IZ42 (Uncharacterized protein); A0A136J062 (Putative peptidase family-domain-containing protein); A0A136J080 (CDP-diacylglycerol--serine O-phosphatidyltransferase); A0A136J0U6 (ICE2-domain-containing protein); A0A136J0W0 (Lecithin:cholesterol acyltransferase); A0A136J0Z2 (NLI interacting factor-like phosphatase-domain-containing protein); A0A136J183 (Phospholipase); A0A136J1E4 (PLC-like phosphodiesterase); PSD2 (Phosphatidylserine decarboxylase 2 alpha chain); A0A136J1X2 (Lysophospholipase); A0A136J281 (Uncharacterized protein); A0A136J2C0 (CDP-alcohol phosphatidyltransferase); A0A136J2G7 (Glycerol-3-phosphate dehydrogenase [NAD(+)]); A0A136J329 (Platelet-activating factor acetylhydrolase-like protein); A0A136J5M0 (Acyltransferase-domain-containing protein); A0A136J709 (Uncharacterized protein); A0A136J7Q1 (Putative phospholipase); A0A136J844 (Putative phospholipase); PSD1 (Phosphatidylserine decarboxylase proenzyme 1, mitochondrial); A0A136J8A3 (Mitochondrial PGP phosphatase); A0A136J8S5 (CDP-diacylglycerol--glycerol-3-phosphate 3-phosphatidyltransferase); A0A136JAA6 (Putative phospholipase); A0A136JAC2 (CDP-alcohol phosphatidyltransferase); A0A136JAS9 (Uncharacterized protein); A0A136JB07 (Alpha/Beta hydrolase protein); A0A136JB36 (Patatin-like phospholipase domain-containing protein); A0A136JBM9 (MBOAT, membrane-bound O-acyltransferase family-domain-containing prote); A0A136JBN8 (Uncharacterized protein); A0A136JC42 (1-acyl-sn-glycerol-3-phosphate acyltransferase); A0A136JC73 (O-acyltransferase); A0A136JD85 (CTP_transf_like domain-containing protein); A0A136JFT9 (Acyl transferase/acyl hydrolase/lysophospholipase); A0A136JH80 (Phophatidylserine decarboxylase-domain-containing protein); A0A136JH90 (Uncharacterized protein); A0A136JIS2 (TSPc domain-containing protein); A0A136JIY8 (Phosphatidyl-N-methylethanolamine N-methyltransferase); A0A136JKR7 (Tafazzin family protein)
MAP kinase activity, and Activation of the AP-1 family of transcription factors: A0A136IIP5 (BZIP domain-containing protein); A0A136IWG9 (Uncharacterized protein); A0A136J827 (BZIP domain-containing protein); A0A136J9N3 (Uncharacterized protein); A0A136JHX4 (BZIP domain-containing protein); A0A136JJE3 (APH domain-containing protein)
Glycerophospholipid metabolism, and Lipid storage: A0A136IJ66 (Uncharacterized protein); A0A136IJA2 (Uncharacterized protein); A0A136IKD4 (Phosphatidylserine decarboxylase-domain-containing protein); A0A136IKP8 (Phosphatidylethanolamine N-methyltransferase); A0A136IKP9 (Phospholipase); A0A136ILJ9 (Alpha/Beta hydrolase protein); A0A136ILZ3 (Spo7-like protein-domain-containing protein); A0A136IMD1 (Diacylglycerol acyltransferase-domain-containing protein); A0A136IMQ2 (Lipin/Ned1/Smp2-domain-containing protein); A0A136IQE6 (Uncharacterized protein); A0A136IQP4 (Uncharacterized protein); A0A136IS01 (Cytidylyltransferase); A0A136ISS6 (Phosphatidic acid phosphatase type 2/haloperoxidase); A0A136ITS1 (Mitochondrial matrix Mmp37-domain-containing protein); A0A136IUF8 (PAP2 domain protein); A0A136IVZ6 (Acyltransferase-like protein); A0A136IVZ9 (Phosphatidate cytidylyltransferase); A0A136IW97 (Phospholipase); A0A136IX97 (CDP-alcohol phosphatidyltransferase-domain-containing protein); A0A136IX98 (Acyl transferase/acyl hydrolase/lysophospholipase); A0A136IZ42 (Uncharacterized protein); A0A136J062 (Putative peptidase family-domain-containing protein); A0A136J080 (CDP-diacylglycerol--serine O-phosphatidyltransferase); A0A136J0U6 (ICE2-domain-containing protein); A0A136J0W0 (Lecithin:cholesterol acyltransferase); A0A136J0Z2 (NLI interacting factor-like phosphatase-domain-containing protein); A0A136J183 (Phospholipase); A0A136J1E4 (PLC-like phosphodiesterase); PSD2 (Phosphatidylserine decarboxylase 2 alpha chain); A0A136J281 (Uncharacterized protein); A0A136J2C0 (CDP-alcohol phosphatidyltransferase); A0A136J2G7 (Glycerol-3-phosphate dehydrogenase [NAD(+)]); A0A136J5M0 (Acyltransferase-domain-containing protein); A0A136J709 (Uncharacterized protein); PSD1 (Phosphatidylserine decarboxylase proenzyme 1, mitochondrial); A0A136J8A3 (Mitochondrial PGP phosphatase); A0A136J8S5 (CDP-diacylglycerol--glycerol-3-phosphate 3-phosphatidyltransferase); A0A136JAC2 (CDP-alcohol phosphatidyltransferase); A0A136JAS9 (Uncharacterized protein); A0A136JB07 (Alpha/Beta hydrolase protein); A0A136JB36 (Patatin-like phospholipase domain-containing protein); A0A136JBM9 (MBOAT, membrane-bound O-acyltransferase family-domain-containing prote); A0A136JBN8 (Uncharacterized protein); A0A136JC42 (1-acyl-sn-glycerol-3-phosphate acyltransferase); A0A136JC73 (O-acyltransferase); A0A136JD85 (CTP_transf_like domain-containing protein); A0A136JFT9 (Acyl transferase/acyl hydrolase/lysophospholipase); A0A136JH80 (Phophatidylserine decarboxylase-domain-containing protein); A0A136JH90 (Uncharacterized protein); A0A136JIS2 (TSPc domain-containing protein); A0A136JIY8 (Phosphatidyl-N-methylethanolamine N-methyltransferase); A0A136JKR7 (Tafazzin family protein)
Glycerophospholipid metabolism: A0A136IJ66 (Uncharacterized protein); A0A136IJA2 (Uncharacterized protein); A0A136IKD4 (Phosphatidylserine decarboxylase-domain-containing protein); A0A136IKP8 (Phosphatidylethanolamine N-methyltransferase); A0A136IKP9 (Phospholipase); A0A136ILJ9 (Alpha/Beta hydrolase protein); A0A136IMD1 (Diacylglycerol acyltransferase-domain-containing protein); A0A136IQE6 (Uncharacterized protein); A0A136IQP4 (Uncharacterized protein); A0A136IS01 (Cytidylyltransferase); A0A136ISS6 (Phosphatidic acid phosphatase type 2/haloperoxidase); A0A136ITS1 (Mitochondrial matrix Mmp37-domain-containing protein); A0A136IUF8 (PAP2 domain protein); A0A136IVZ6 (Acyltransferase-like protein); A0A136IVZ9 (Phosphatidate cytidylyltransferase); A0A136IW97 (Phospholipase); A0A136IX97 (CDP-alcohol phosphatidyltransferase-domain-containing protein); A0A136IX98 (Acyl transferase/acyl hydrolase/lysophospholipase); A0A136J062 (Putative peptidase family-domain-containing protein); A0A136J080 (CDP-diacylglycerol--serine O-phosphatidyltransferase); A0A136J0W0 (Lecithin:cholesterol acyltransferase); A0A136J183 (Phospholipase); A0A136J1E4 (PLC-like phosphodiesterase); PSD2 (Phosphatidylserine decarboxylase 2 alpha chain); A0A136J2C0 (CDP-alcohol phosphatidyltransferase); A0A136J2G7 (Glycerol-3-phosphate dehydrogenase [NAD(+)]); A0A136J5M0 (Acyltransferase-domain-containing protein); A0A136J709 (Uncharacterized protein); PSD1 (Phosphatidylserine decarboxylase proenzyme 1, mitochondrial); A0A136J8A3 (Mitochondrial PGP phosphatase); A0A136J8S5 (CDP-diacylglycerol--glycerol-3-phosphate 3-phosphatidyltransferase); A0A136JAC2 (CDP-alcohol phosphatidyltransferase); A0A136JAS9 (Uncharacterized protein); A0A136JB07 (Alpha/Beta hydrolase protein); A0A136JB36 (Patatin-like phospholipase domain-containing protein); A0A136JBM9 (MBOAT, membrane-bound O-acyltransferase family-domain-containing prote); A0A136JBN8 (Uncharacterized protein); A0A136JC42 (1-acyl-sn-glycerol-3-phosphate acyltransferase); A0A136JC73 (O-acyltransferase); A0A136JD85 (CTP_transf_like domain-containing protein); A0A136JFT9 (Acyl transferase/acyl hydrolase/lysophospholipase); A0A136JH80 (Phophatidylserine decarboxylase-domain-containing protein); A0A136JIS2 (TSPc domain-containing protein); A0A136JIY8 (Phosphatidyl-N-methylethanolamine N-methyltransferase); A0A136JKR7 (Tafazzin family protein)
Mixed, incl. Synthesis of PA, and Phosphatidylethanolamine biosynthetic process: A0A136IJ66 (Uncharacterized protein); A0A136IJA2 (Uncharacterized protein); A0A136IKD4 (Phosphatidylserine decarboxylase-domain-containing protein); A0A136IKP8 (Phosphatidylethanolamine N-methyltransferase); A0A136IKP9 (Phospholipase); A0A136IMD1 (Diacylglycerol acyltransferase-domain-containing protein); A0A136IQE6 (Uncharacterized protein); A0A136IQP4 (Uncharacterized protein); A0A136IS01 (Cytidylyltransferase); A0A136ISS6 (Phosphatidic acid phosphatase type 2/haloperoxidase); A0A136IUF8 (PAP2 domain protein); A0A136IVZ6 (Acyltransferase-like protein); A0A136IW97 (Phospholipase); A0A136IX98 (Acyl transferase/acyl hydrolase/lysophospholipase); A0A136J062 (Putative peptidase family-domain-containing protein); A0A136J080 (CDP-diacylglycerol--serine O-phosphatidyltransferase); A0A136J0W0 (Lecithin:cholesterol acyltransferase); A0A136J183 (Phospholipase); PSD2 (Phosphatidylserine decarboxylase 2 alpha chain); A0A136J2C0 (CDP-alcohol phosphatidyltransferase); A0A136J2G7 (Glycerol-3-phosphate dehydrogenase [NAD(+)]); A0A136J5M0 (Acyltransferase-domain-containing protein); A0A136J709 (Uncharacterized protein); PSD1 (Phosphatidylserine decarboxylase proenzyme 1, mitochondrial); A0A136JAC2 (CDP-alcohol phosphatidyltransferase); A0A136JAS9 (Uncharacterized protein); A0A136JB07 (Alpha/Beta hydrolase protein); A0A136JB36 (Patatin-like phospholipase domain-containing protein); A0A136JBM9 (MBOAT, membrane-bound O-acyltransferase family-domain-containing prote); A0A136JC42 (1-acyl-sn-glycerol-3-phosphate acyltransferase); A0A136JC73 (O-acyltransferase); A0A136JD85 (CTP_transf_like domain-containing protein); A0A136JFT9 (Acyl transferase/acyl hydrolase/lysophospholipase); A0A136JH80 (Phophatidylserine decarboxylase-domain-containing protein); A0A136JIS2 (TSPc domain-containing protein); A0A136JIY8 (Phosphatidyl-N-methylethanolamine N-methyltransferase)
Mixed, incl. Acylglycerol O-acyltransferase activity, and Triacylglycerol lipase, N-terminal: A0A136IJA2 (Uncharacterized protein); A0A136IMD1 (Diacylglycerol acyltransferase-domain-containing protein); A0A136ISS6 (Phosphatidic acid phosphatase type 2/haloperoxidase); A0A136IUF8 (PAP2 domain protein); A0A136IVZ6 (Acyltransferase-like protein); A0A136IX98 (Acyl transferase/acyl hydrolase/lysophospholipase); A0A136J0W0 (Lecithin:cholesterol acyltransferase); A0A136J2G7 (Glycerol-3-phosphate dehydrogenase [NAD(+)]); A0A136J5M0 (Acyltransferase-domain-containing protein); A0A136JAS9 (Uncharacterized protein); A0A136JB07 (Alpha/Beta hydrolase protein); A0A136JB36 (Patatin-like phospholipase domain-containing protein); A0A136JBM9 (MBOAT, membrane-bound O-acyltransferase family-domain-containing prote); A0A136JC42 (1-acyl-sn-glycerol-3-phosphate acyltransferase); A0A136JC73 (O-acyltransferase); A0A136JFT9 (Acyl transferase/acyl hydrolase/lysophospholipase); A0A136JIS2 (TSPc domain-containing protein)
Phosphate acyltransferases, and glycerol-3-phosphate dehydrogenase complex: A0A136IJA2 (Uncharacterized protein); A0A136IVZ6 (Acyltransferase-like protein); A0A136J2G7 (Glycerol-3-phosphate dehydrogenase [NAD(+)]); A0A136J5M0 (Acyltransferase-domain-containing protein); A0A136JBM9 (MBOAT, membrane-bound O-acyltransferase family-domain-containing prote); A0A136JC42 (1-acyl-sn-glycerol-3-phosphate acyltransferase)
Triacylglycerol lipase, N-terminal, and Triglyceride biosynthetic process: A0A136IMD1 (Diacylglycerol acyltransferase-domain-containing protein); A0A136IUF8 (PAP2 domain protein); A0A136IX98 (Acyl transferase/acyl hydrolase/lysophospholipase); A0A136J0W0 (Lecithin:cholesterol acyltransferase); A0A136JB07 (Alpha/Beta hydrolase protein); A0A136JB36 (Patatin-like phospholipase domain-containing protein); A0A136JC73 (O-acyltransferase); A0A136JFT9 (Acyl transferase/acyl hydrolase/lysophospholipase)
Phosphatidylcholine biosynthetic process, and Phospholipase D family: A0A136IKD4 (Phosphatidylserine decarboxylase-domain-containing protein); A0A136IKP8 (Phosphatidylethanolamine N-methyltransferase); A0A136IKP9 (Phospholipase); A0A136IS01 (Cytidylyltransferase); A0A136IW97 (Phospholipase); A0A136J183 (Phospholipase); PSD2 (Phosphatidylserine decarboxylase 2 alpha chain); A0A136J2C0 (CDP-alcohol phosphatidyltransferase); PSD1 (Phosphatidylserine decarboxylase proenzyme 1, mitochondrial); A0A136JAC2 (CDP-alcohol phosphatidyltransferase); A0A136JD85 (CTP_transf_like domain-containing protein); A0A136JH80 (Phophatidylserine decarboxylase-domain-containing protein); A0A136JIY8 (Phosphatidyl-N-methylethanolamine N-methyltransferase)
Phosphatidylserine decarboxylase, and Phospholipid methyltransferase: A0A136IKD4 (Phosphatidylserine decarboxylase-domain-containing protein); A0A136IKP8 (Phosphatidylethanolamine N-methyltransferase); A0A136IKP9 (Phospholipase); A0A136J183 (Phospholipase); PSD1 (Phosphatidylserine decarboxylase proenzyme 1, mitochondrial); A0A136JH80 (Phophatidylserine decarboxylase-domain-containing protein); A0A136JIY8 (Phosphatidyl-N-methylethanolamine N-methyltransferase)
Cardiolipin acyl-chain remodeling, and Glycerophosphodiester phosphodiesterase activity: A0A136ILJ9 (Alpha/Beta hydrolase protein); A0A136J1E4 (PLC-like phosphodiesterase); A0A136J8A3 (Mitochondrial PGP phosphatase); A0A136JBN8 (Uncharacterized protein); A0A136JKR7 (Tafazzin family protein)
Depolymerisation of the Nuclear Lamina, and Septin ring assembly: A0A136ILZ3 (Spo7-like protein-domain-containing protein); A0A136IMQ2 (Lipin/Ned1/Smp2-domain-containing protein); A0A136IZ42 (Uncharacterized protein); A0A136J0U6 (ICE2-domain-containing protein); A0A136J0Z2 (NLI interacting factor-like phosphatase-domain-containing protein); A0A136J281 (Uncharacterized protein); A0A136JH90 (Uncharacterized protein)
1-alkyl-2-acetylglycerophosphocholine esterase activity, and Calcium-dependent phospholipase A2 activity: A0A136IKM1 (Lysophospholipase); A0A136J329 (Platelet-activating factor acetylhydrolase-like protein); A0A136J7Q1 (Putative phospholipase); A0A136J844 (Putative phospholipase); A0A136JAA6 (Putative phospholipase)
Mixed, incl. Long-chain fatty-acyl-CoA metabolic process, and Medium-chain fatty acid-CoA ligase activity: A0A136II07 (Uncharacterized protein); A0A136IMG9 (Alpha/Beta hydrolase protein); A0A136IZJ5 (Carrier domain-containing protein); A0A136J488 (Arrestin); A0A136J4L8 (AMP-binding enzyme); A0A136J7X1 (AMP-binding domain-containing protein); A0A136J8S8 (Uncharacterized protein); A0A136JD83 (GPI inositol-deacylase); A0A136JDP9 (XPG domain containing-domain-containing protein); A0A136JI09 (AMP-binding domain-containing protein); A0A136JIN4 (WD40-repeat-containing domain protein)
Mixed, incl. Medium-chain fatty acid-CoA ligase activity, and Long-chain fatty-acyl-CoA metabolic process: A0A136II07 (Uncharacterized protein); A0A136IMG9 (Alpha/Beta hydrolase protein); A0A136J4L8 (AMP-binding enzyme); A0A136J8S8 (Uncharacterized protein); A0A136JDP9 (XPG domain containing-domain-containing protein); A0A136JIN4 (WD40-repeat-containing domain protein)
Mostly uncharacterized, incl. Ketopantoate reductase PanE/ApbA, and Lipid transport: A0A136IIS0 (Zn(2)-C6 fungal-type domain-containing protein); A0A136IMD6 (Uncharacterized protein); A0A136IPZ0 (Fungal-specific transcription factor domain-domain-containing protein); A0A136IVW6 (Fungal-specific transcription factor domain-domain-containing protein); A0A136IYW3 (Uncharacterized protein); A0A136J010 (Zn(2)-C6 fungal-type domain-containing protein); A0A136J2A6 (Uncharacterized protein); MDM12 (Mitochondrial distribution and morphology protein 12); A0A136J9C6 (Uncharacterized protein); A0A136JCA3 (Peroxisomal membrane protein Pex17); A0A136JCG0 (Zn(2)-C6 fungal-type domain-containing protein); A0A136JEZ0 (C2H2-type domain-containing protein)
Mixed, incl. Ketopantoate reductase PanE/ApbA, and Fungal transcription factor: A0A136IMD6 (Uncharacterized protein); A0A136IPZ0 (Fungal-specific transcription factor domain-domain-containing protein); A0A136IVW6 (Fungal-specific transcription factor domain-domain-containing protein); A0A136J010 (Zn(2)-C6 fungal-type domain-containing protein); A0A136J9C6 (Uncharacterized protein); A0A136JCG0 (Zn(2)-C6 fungal-type domain-containing protein); A0A136JEZ0 (C2H2-type domain-containing protein)
Sphingolipid metabolism, and DDH domain: A0A136IK03 (TLC domain-domain-containing protein); A0A136ILM6 (Ceramidase); A0A136INF8 (Uncharacterized protein); A0A136IPA0 (Ceramide very long chain fatty acid hydroxylase); A0A136IPN1 (N-acetyltransferase domain-containing protein); A0A136IRN8 (Methionine aminopeptidase 2); A0A136IRX0 (Neutral ceramidase); A0A136ITC2 (Endonuclease/exonuclease/phosphatase); A0A136ITG1 (Sphingomyelin phosphodiesterase); A0A136IV32 (Endonuclease/exonuclease/phosphatase); A0A136IXZ5 (Uncharacterized protein); A0A136J1B6 (Sphingolipid delta(4)-desaturase); A0A136J371 (Diacylglycerol kinase catalytic domain-containing protein); A0A136J404 (Uncharacterized protein); A0A136J4R7 (Ceramidase-domain-containing protein); A0A136J5I5 (DHHA2 domain-containing protein); A0A136J5P7 (ATP-NAD kinase-like domain-containing protein); A0A136J6E9 (Putative acid sphingomyelinase); A0A136J8W0 (Glycosyltransferase family 21 protein); A0A136JAC6 (TLC domain-domain-containing protein); A0A136JAH5 (Beige/BEACH domain-containing protein); A0A136JAP5 (Fatty acid hydroxylase superfamily-domain-containing protein); A0A136JBB4 (TLC domain-domain-containing protein); A0A136JE61 (WSC domain-domain-containing protein); A0A136JE70 (Endonuclease/exonuclease/phosphatase); A0A136JED0 (Uncharacterized protein); A0A136JEM9 (Putative serine esterase-domain-containing protein); A0A136JFQ4 (NodB homology domain-containing protein); A0A136JGZ9 (PAP2 superfamily protein); A0A136JHC5 (Sphingosine-1-phosphate lyase); A0A136JHV9 (Neutral ceramidase); A0A136JJK1 (Uncharacterized protein)
Sphingolipid biosynthetic process, and Sphingomyelin phosphodiesterase: A0A136IK03 (TLC domain-domain-containing protein); A0A136ILM6 (Ceramidase); A0A136IPA0 (Ceramide very long chain fatty acid hydroxylase); A0A136IRN8 (Methionine aminopeptidase 2); A0A136IRX0 (Neutral ceramidase); A0A136ITC2 (Endonuclease/exonuclease/phosphatase); A0A136ITG1 (Sphingomyelin phosphodiesterase); A0A136J1B6 (Sphingolipid delta(4)-desaturase); A0A136J371 (Diacylglycerol kinase catalytic domain-containing protein); A0A136J404 (Uncharacterized protein); A0A136J4R7 (Ceramidase-domain-containing protein); A0A136J5P7 (ATP-NAD kinase-like domain-containing protein); A0A136J6E9 (Putative acid sphingomyelinase); A0A136J8W0 (Glycosyltransferase family 21 protein); A0A136JAC6 (TLC domain-domain-containing protein); A0A136JAP5 (Fatty acid hydroxylase superfamily-domain-containing protein); A0A136JBB4 (TLC domain-domain-containing protein); A0A136JE61 (WSC domain-domain-containing protein); A0A136JE70 (Endonuclease/exonuclease/phosphatase); A0A136JEM9 (Putative serine esterase-domain-containing protein); A0A136JGZ9 (PAP2 superfamily protein); A0A136JHC5 (Sphingosine-1-phosphate lyase); A0A136JHV9 (Neutral ceramidase)
Ceramide metabolic process, and Fatty acid hydroxylase: A0A136IK03 (TLC domain-domain-containing protein); A0A136ILM6 (Ceramidase); A0A136IPA0 (Ceramide very long chain fatty acid hydroxylase); A0A136IRX0 (Neutral ceramidase); A0A136J371 (Diacylglycerol kinase catalytic domain-containing protein); A0A136J404 (Uncharacterized protein); A0A136J4R7 (Ceramidase-domain-containing protein); A0A136J6E9 (Putative acid sphingomyelinase); A0A136J8W0 (Glycosyltransferase family 21 protein); A0A136JAC6 (TLC domain-domain-containing protein); A0A136JAP5 (Fatty acid hydroxylase superfamily-domain-containing protein); A0A136JBB4 (TLC domain-domain-containing protein); A0A136JE70 (Endonuclease/exonuclease/phosphatase); A0A136JGZ9 (PAP2 superfamily protein); A0A136JHC5 (Sphingosine-1-phosphate lyase); A0A136JHV9 (Neutral ceramidase)
Sphingolipid catabolic process, and TRAM1-like protein: A0A136IK03 (TLC domain-domain-containing protein); A0A136ILM6 (Ceramidase); A0A136IRX0 (Neutral ceramidase); A0A136J371 (Diacylglycerol kinase catalytic domain-containing protein); A0A136J6E9 (Putative acid sphingomyelinase); A0A136J8W0 (Glycosyltransferase family 21 protein); A0A136JBB4 (TLC domain-domain-containing protein); A0A136JE70 (Endonuclease/exonuclease/phosphatase); A0A136JGZ9 (PAP2 superfamily protein); A0A136JHC5 (Sphingosine-1-phosphate lyase); A0A136JHV9 (Neutral ceramidase)
Ceramide catabolic process, and Ceramide biosynthetic process: A0A136ILM6 (Ceramidase); A0A136IRX0 (Neutral ceramidase); A0A136J8W0 (Glycosyltransferase family 21 protein); A0A136JBB4 (TLC domain-domain-containing protein); A0A136JE70 (Endonuclease/exonuclease/phosphatase); A0A136JHV9 (Neutral ceramidase)
Fatty acid hydroxylase, and Ceramidase: A0A136IPA0 (Ceramide very long chain fatty acid hydroxylase); A0A136J404 (Uncharacterized protein); A0A136J4R7 (Ceramidase-domain-containing protein); A0A136JAC6 (TLC domain-domain-containing protein); A0A136JAP5 (Fatty acid hydroxylase superfamily-domain-containing protein)
